Organism: Wuchereria bancrofti. Proteins placed by automatic annotation (unreviewed entries).

Sub-pathway: (R)-lactate from methylglyoxal
Step 1 of 2: lactoylglutathione lyase (EC 4.4.1.5). Genes: WBA_LOCUS11723 (A0A3P7EXR2)
  (R)-S-lactoylglutathione = methylglyoxal + glutathione [RHEA:19069]

Pathway: methylglyoxal degradation (secondary metabolite metabolism) in Wuchereria bancrofti.
